# Cysteine and methionine metabolism - Corynebacterium kroppenstedtii
KEGG pathway ckp00270
Organism: Corynebacterium kroppenstedtii (Prokaryotes > Bacteria > Actinomycetota > Corynebacterium)
Genes are placed on KEGG's reference pathway by orthology. The organism may not use every step.
Class: Metabolism > Amino acid metabolism

Methionine biosynthesis, aspartate => homoserine => methionine (module M00017, complete in this genome)
Step 1: L-Aspartate => 4-Phospho-L-aspartate. ATP + L-Aspartate <=> ADP + 4-Phospho-L-aspartate (R00480, EC 2.7.2.4). Catalysed by aspartate kinase: ckrop_0182.
Step 2: 4-Phospho-L-aspartate => L-Aspartate 4-semialdehyde. L-Aspartate 4-semialdehyde + Orthophosphate + NADP+ <=> 4-Phospho-L-aspartate + NADPH + H+ (R02291, EC 1.2.1.11). Catalysed by aspartate-semialdehyde dehydrogenase: ckrop_0183.
Step 3: L-Aspartate 4-semialdehyde <=> L-Homoserine. L-Homoserine + NAD+ <=> L-Aspartate 4-semialdehyde + NADH + H+ (R01773, EC 1.1.1.3). Catalysed by homoserine dehydrogenase: ckrop_1290. Alternatively: L-Homoserine + NADP+ <=> L-Aspartate 4-semialdehyde + NADPH + H+ (R01775, EC 1.1.1.3). Catalysed by homoserine dehydrogenase: ckrop_1290.
Step 4: L-Homoserine <=> O-Succinyl-L-homoserine. Succinyl-CoA + L-Homoserine <=> CoA + O-Succinyl-L-homoserine (R01777, EC 2.3.1.46). Catalysed by homoserine O-acetyltransferase/O-succinyltransferase: ckrop_1569.
Step 5: O-Succinyl-L-homoserine => L-Cystathionine. O-Succinyl-L-homoserine + L-Cysteine <=> L-Cystathionine + Succinate (R03260, EC 2.5.1.48). Catalysed by cystathionine gamma-synthase: ckrop_0829.
Step 6: From the product of step 3: L-Homoserine => O-Phospho-L-homoserine. ATP + L-Homoserine <=> ADP + O-Phospho-L-homoserine (R01771, EC 2.7.1.39). Catalysed by homoserine kinase: ckrop_1289.
Step 7: O-Phospho-L-homoserine => L-Cystathionine. Reaction R13363. No gene is listed for this step.
Step 8: L-Cystathionine => L-Homocysteine. L-Cystathionine + H2O <=> L-Homocysteine + Ammonia + Pyruvate (R01286, EC 4.4.1.13). Catalysed by cysteine-S-conjugate beta-lyase: metC (ckrop_1333).
Step 9: L-Homocysteine => L-Methionine. 5-Methyltetrahydrofolate + L-Homocysteine <=> Tetrahydrofolate + L-Methionine (R00946, EC 2.1.1.13). Catalysed by 5-methyltetrahydrofolate--homocysteine methyltransferase: metH (ckrop_0919). Alternatively: 5-Methyltetrahydropteroyltri-L-glutamate + L-Homocysteine <=> Tetrahydropteroyltri-L-glutamate + L-Methionine (R04405, EC 2.1.1.14). Catalysed by 5-methyltetrahydropteroyltriglutamate--homocysteine methyltransferase: ckrop_1726.

Cysteine biosynthesis, serine => cysteine (module M00021, complete in this genome)
Step 1: L-Serine <=> O-Acetyl-L-serine. L-Serine + Acetyl-CoA <=> O-Acetyl-L-serine + CoA (R00586, EC 2.3.1.30). Catalysed by serine O-acetyltransferase: ckrop_0418, ckrop_0066.
Step 2: O-Acetyl-L-serine + Hydrogen sulfide => L-Cysteine. O-Acetyl-L-serine + Hydrogen sulfide <=> L-Cysteine + Acetate (R00897, EC 2.5.1.47). Catalysed by cysteine synthase: ckrop_0419.

Cysteine biosynthesis, methionine => cysteine (module M00609, partly present)
Step 1: L-Methionine => S-Adenosyl-L-methionine. Orthophosphate + Diphosphate + S-Adenosyl-L-methionine <=> ATP + L-Methionine + H2O (R00177, EC 2.5.1.6). Catalysed by S-adenosylmethionine synthetase: ckrop_0984.
Step 2: S-Adenosyl-L-methionine => S-Adenosyl-L-homocysteine. Reaction R10404. No gene is listed for this step.
Step 3: S-Adenosyl-L-homocysteine => S-Ribosyl-L-homocysteine. S-Adenosyl-L-homocysteine + H2O <=> S-Ribosyl-L-homocysteine + Adenine (R00194, EC 3.2.2.9). Catalysed by adenosylhomocysteine nucleosidase: ckrop_1508.
Step 4: S-Ribosyl-L-homocysteine => L-Homocysteine. S-Ribosyl-L-homocysteine <=> (S)-4,5-Dihydroxypentane-2,3-dione + L-Homocysteine (R01291, EC 4.4.1.21). Catalysed by S-ribosylhomocysteine lyase: ckrop_1509.
Step 5: L-Homocysteine => L-Cystathionine. Reaction R10305. No gene is listed for this step.
Step 6: L-Cystathionine <=> L-Cysteine. Reaction R01001. No gene is listed for this step.

Further reactions
  5'-Methylthioadenosine => 5-Methylthio-D-ribose. 5'-Methylthioadenosine + H2O <=> Adenine + 5-Methylthio-D-ribose (R01401, EC 3.2.2.9). Catalysed by adenosylhomocysteine nucleosidase: ckrop_1508.
  5'-Methylthioadenosine => S-Methyl-5-thio-D-ribose 1-phosphate. 5'-Methylthioadenosine + Orthophosphate <=> Adenine + S-Methyl-5-thio-D-ribose 1-phosphate (R01402, EC 2.4.2.28). Catalysed by purine-nucleoside/S-methyl-5'-thioadenosine phosphorylase / adenosine deaminase: ckrop_0751.
  L-Serine + L-Homocysteine => L-Cystathionine. L-Serine + L-Homocysteine <=> L-Cystathionine + H2O (R01290, EC 4.2.1.22). Catalysed by cystathionine beta-synthase: ckrop_0828.
  Methanethiol => L-Methionine. O-Acetyl-L-homoserine + Methanethiol <=> L-Methionine + Acetate (R00651, EC 2.5.1.49). Catalysed by O-acetylhomoserine (thiol)-lyase: ckrop_1568.
  L-Homoserine => O-Acetyl-L-homoserine. Acetyl-CoA + L-Homoserine <=> CoA + O-Acetyl-L-homoserine (R01776, EC 2.3.1.31). Catalysed by homoserine O-acetyltransferase/O-succinyltransferase: ckrop_1569.
  O-Acetyl-L-homoserine => L-Homocysteine. O-Acetyl-L-homoserine + Hydrogen sulfide <=> L-Homocysteine + Acetate (R01287, EC 2.5.1.49). Catalysed by O-acetylhomoserine (thiol)-lyase: ckrop_1568.
  O-Acetyl-L-homoserine => L-Homocysteine. O-Acetyl-L-homoserine + Thiosulfate + Thioredoxin + H+ <=> L-Homocysteine + Sulfite + Thioredoxin disulfide + Acetate (R02026). Catalysed by cystathionine gamma-synthase: ckrop_0829; O-acetylhomoserine (thiol)-lyase: ckrop_1568.
  O-Acetyl-L-homoserine => L-Cystathionine. O-Acetyl-L-homoserine + L-Cysteine <=> L-Cystathionine + Acetate (R03217, EC 2.5.1.48). Catalysed by cystathionine gamma-synthase: ckrop_0829.
  O-Succinyl-L-homoserine => 2-Oxobutanoate. O-Succinyl-L-homoserine + H2O <=> 2-Oxobutanoate + Succinate + Ammonia (R00999, EC 2.5.1.48). Catalysed by cystathionine gamma-synthase: ckrop_0829.
  2-Oxobutanoate <=> (S)-2-Aminobutanoate. (S)-2-Aminobutanoate + 2-Oxoglutarate <=> 2-Oxobutanoate + L-Glutamate (R10991, EC 2.6.1.42). Catalysed by branched-chain amino acid aminotransferase: ckrop_0701.
  O-Succinyl-L-homoserine => L-Homocysteine. O-Succinyl-L-homoserine + Hydrogen sulfide <=> L-Homocysteine + Succinate (R01288, EC 2.5.1.48). Catalysed by cystathionine gamma-synthase: ckrop_0829.
  L-Cysteine <=> Pyruvate. L-Cysteine + H2O <=> Hydrogen sulfide + Pyruvate + Ammonia (R00782, EC 4.4.1.13). Catalysed by cysteine-S-conjugate beta-lyase: metC.
  Mercaptopyruvate => 3-Mercaptolactate. 3-Mercaptolactate + NAD+ <=> Mercaptopyruvate + NADH + H+ (R03104, EC 1.1.1.27). Catalysed by L-lactate dehydrogenase: ldh (ckrop_0111), ckrop_1700.
  Mercaptopyruvate => Pyruvate. Mercaptopyruvate + Thioredoxin <=> Hydrogen sulfide + Pyruvate + Thioredoxin disulfide (R03105, EC 2.8.1.2). Catalysed by thiosulfate/3-mercaptopyruvate sulfurtransferase: ckrop_0297, ckrop_0814, ckrop_1541.
  L-Cystine => Thiocysteine. L-Cystine + H2O <=> Pyruvate + Ammonia + Thiocysteine (R02408, EC 4.4.1.13). Catalysed by cysteine-S-conjugate beta-lyase: metC.
  L-Serine => Dehydroalanine. L-Serine <=> Dehydroalanine + H2O (R00590, EC 4.3.1.17). Catalysed by L-serine dehydratase: ckrop_0530.
  O-Phospho-L-serine <=> 3-Phosphonooxypyruvate. O-Phospho-L-serine + 2-Oxoglutarate <=> 3-Phosphonooxypyruvate + L-Glutamate (R04173, EC 2.6.1.52). Catalysed by phosphoserine aminotransferase: ckrop_0443.
  3-Phosphonooxypyruvate <=> 3-Phospho-D-glycerate. 3-Phospho-D-glycerate + NAD+ <=> 3-Phosphonooxypyruvate + NADH + H+ (R01513, EC 1.1.1.95). Catalysed by D-3-phosphoglycerate dehydrogenase / 2-oxoglutarate reductase: ckrop_1236.
  O-Phospho-L-serine => L-Cysteine. O-Phospho-L-serine + Hydrogen sulfide <=> L-Cysteine + Orthophosphate (R07274, EC 2.5.1.47). Catalysed by cysteine synthase: ckrop_0419.
  (2R)-3-Sulfolactate <=> 3-Sulfopyruvate. (2R)-3-Sulfolactate + NAD+ <=> 3-Sulfopyruvate + NADH + H+ (R07136, EC 1.1.1.37). Catalysed by malate dehydrogenase: mdh (ckrop_1368).

Modules complete in this genome
  Cysteine biosynthesis, serine => cysteine (M00021)
  Methionine biosynthesis, aspartate => homoserine => methionine (M00017)
